Siroheme biosynthesis in Streptomyces liliifuscus

Class: Porphyrin-containing compound metabolism. Proteins placed by automatic annotation (unreviewed entries).

Sub-pathway: sirohydrochlorin from precorrin-2
Step 1 of 1: precorrin-2 dehydrogenase (EC 1.3.1.76). Genes: cobA (JEQ17_37920, A0A7T7L194)
  precorrin-2 + NAD(+) = sirohydrochlorin + NADH + 2 H(+) [RHEA:15613]
